Organism: Microlunatus antarcticus. Proteins placed by automatic annotation (unreviewed entries).

Sub-pathway: (S)-malate from fumarate
Step 1 of 1: fumarate hydratase (EC 4.2.1.2). Genes: fumC (FHX39_003473, A0A7W5JY92)
  (S)-malate = fumarate + H2O [RHEA:12460]

Sub-pathway: isocitrate from oxaloacetate
Step 1 of 2: citrate synthase (unknown stereospecificity) (EC 2.3.3.16); citrate (Si)-synthase (EC 2.3.3.1). Genes: FHX39_000519 (A0A7W5JSM2)
  oxaloacetate + acetyl-CoA + H2O = citrate + CoA + H(+) [RHEA:16845]
Step 2 of 2: aconitate hydratase (EC 4.2.1.3). Genes: FHX39_001632 (A0A7W5JUX4)
  citrate = D-threo-isocitrate [RHEA:10336]

Sub-pathway: succinyl-CoA from 2-oxoglutarate (dehydrogenase route)
Step 1 of 1: dihydrolipoyllysine-residue succinyltransferase (EC 2.3.1.61); oxoglutarate dehydrogenase (succinyl-transferring) (EC 1.2.4.2). Genes: FHX39_002429 (A0A7W5P7E2)
  N(6)-[(R)-dihydrolipoyl]-L-lysyl-[protein] + succinyl-CoA = N(6)-[(R)-S(8)-succinyldihydrolipoyl]-L-lysyl-[protein] + CoA [RHEA:15213]
  N(6)-[(R)-lipoyl]-L-lysyl-[protein] + 2-oxoglutarate + H(+) = N(6)-[(R)-S(8)-succinyldihydrolipoyl]-L-lysyl-[protein] + CO2 [RHEA:12188]

Sub-pathway: succinate from succinyl-CoA (ligase route)
Step 1 of 1: succinate--CoA ligase (ADP-forming) (EC 6.2.1.5); succinate--CoA ligase (GDP-forming) (EC 6.2.1.4). Genes: sucD (FHX39_000571, A0A7W5P5T2), sucC (FHX39_000570, A0A7W5P6A6)
  succinate + ATP + CoA = succinyl-CoA + ADP + phosphate [RHEA:17661]
  GTP + succinate + CoA = succinyl-CoA + GDP + phosphate [RHEA:22120]

Pathway: tricarboxylic acid cycle (carbohydrate metabolism) in Microlunatus antarcticus.
